One subsystem of Gut microbiome atlas model msp_1255, a genome-scale metabolic model of unclassified Faecalibacterium (metagenomic species pangenome msp_1255): 4 reactions.
The model file names no subsystems; reactions are grouped by the subsystem or pathway that their identifiers have in BiGG, VMH, KEGG or MetaCyc, so a group may be only a fragment of its pathway.

1. Isocitrate:NADP+ oxidoreductase (decarboxylating), EC 1.1.1.42
   NADP + Isocitrate -> NADPH + CO2 + 2-Oxoglutarate  (cytosol)

2. glutathione hydralase (periplasmic), EC 2.3.2.2, 3.4.11.4
   H2O + GSH <-> L-Glutamate + Cys-Gly  (cytosol)

3. membrane alanyl aminopeptidase, EC 3.4.11.2, 3.4.11.1, 3.4.11.23, 3.4.13.3
   H2O + Cys-Gly <-> Glycine + L-Cysteine  (cytosol)

4. S-adenosylmethioninamine:cadaverine 3-aminopropyltransferase, EC 2.5.1.16
   S-Adenosylmethioninamine + Cadaverine -> H+ + 5-Methylthioadenosine + Aminopropylcadaverine  (cytosol)

Subsystem: Glutathione metabolism